Neutrophil degranulation

Organism: Plasmodium falciparum
Source: Reactome R-PFA-6798695; GO: neutrophil degranulation (GO:0043312)

Inferred computationally, by protein orthology, from the curated human pathway; names of forms and residue numbers follow that pathway's proteins.

Evidence (PubMed): 20338884, 1378856, 23650620, 17627888, 8692836

Parent pathway: Innate Immune System

Steps (the source gives no order):

Reaction 1: Exocytosis of secretory granule lumen proteins
Equation: Secretory granule lumen proteins [secretory granule lumen] → Secretory granule lumen proteins [extracellular region]
Where:
  Secretory granule lumen proteins = any of PSMD7 (PF3D7_0912900), PSMD6 (PF3D7_1129200), PSMD2 (PF3D7_0205900), PSMD14 (PF3D7_1368100), PSMD13 (PF3D7_1030500), PSMD12 (PF3D7_1017900), PSMD11 (PF3D7_1402300), PSMC2 (PF3D7_1311500), PSMC3 (PF3D7_1130400), SRP14 (PF3D7_1203200), VCP (PF3D7_0619400), C6KT01, CCT8 (PF3D7_0214000), Q8I501(1-445), IMPDH1 (PF3D7_0920800), Homologues of ACTR1B, AMPD3 (PF3D7_1329400), DDX3X (PF3D7_0810600), ATG7 (PF3D7_1126100), CSNK2B (PF3D7_1103700), Homologues of CTSH(116-335), PPIE (PF3D7_0322000), CRISPLD2 (PF3D7_0705800), Homologues of PKM, ALAD (PF3D7_1440300), DYNLT1 (PF3D7_0927500), HUWE1 (PF3D7_0826100), EEF1A1 (PF3D7_1357000), EEF2 (PF3D7_1451100), ALDOC (FBPA)(2-364), PGM2 (PF3D7_1012500), Q8ILA4, Homologues of HSPA6, Homologues of HSPA8, HSP90AB1 homologue Q8IC05, Homologues of HSP90AA1, HK3 (PF3D7_0624000), HMGB1 (PF3D7_1202900), Q8I6T3(44-277), Q7KQK7, C6KST3, Q8IBI3, Homologues of NME2, Q8IIG6(2-254), Q8I5C5
  Homologues of ACTR1B = any of ACTR1B (PF3D7_1110700), ACTR1B (PF3D7_0103800)
  Homologues of CTSH(116-335) = any of CTSH(116-335) (PF3D7_0207300), CTSH(116-335) (PF3D7_0207400), CTSH(116-335) (PF3D7_0207700), CTSH(116-335) (PF3D7_0207800), CTSH(116-335) (PF3D7_0207900), CTSH(116-335) (PF3D7_0208000), CTSH(116-335) (PF3D7_0902800), SERA5, SERA6
  Homologues of PKM = any of PKM (PF3D7_0626800), PKM (PF3D7_1037100)
  Homologues of HSPA6 = any of K7NTP5(1-643), HSPA6 (PF3D7_0818900)
  Homologues of HSPA8 = any of K7NTP5(2-646), HSPA8 (PF3D7_0818900)
  Homologues of HSP90AA1 = any of HSP90AA1 homologue Q8I0V4, HSP90AA1 homologue Q8IC05, HSP90AA1 homologue Q8IL32
  Homologues of NME2 = any of NME2 (PF3D7_0605600)(2-152), Q8ID43(2-152)
Evidence (PubMed): 23650620, 8381838, 14613775, 8376598

Reaction 2: Exocytosis of azurophil granule lumen proteins
Equation: Azurophil granule lumen proteins [azurophil granule lumen] → Azurophil granule lumen proteins [extracellular region]
Where:
  Azurophil granule lumen proteins = any of 1-CysPxn, PSMD1 (PF3D7_1466300), ARG1, CPPED1 (PF3D7_1403900), CTSC(25-134) (PF3D7_0404700), DYNC1H1 (MAL7P1.162), FAF2 (PF3D7_0934700), IMPDH1 (PF3D7_0920800), NAPRT1 (PF3D7_0629100), PA2G4 (PF3D7_1428300), Q8I501(1-445), CCT2 (PF3D7_0306800), CCT8 (PF3D7_0214000), TRAPPC1 (PF3D7_1405200), TUBB4B (PF10_0084), TUBB (PF10_0084), VCP (PF3D7_0619400)
Evidence (PubMed): 4238555, 2480351, 23066164, 12183052, 8692836, 8203473, 8381838, 9446668

Reaction 3: Exocytosis of secretory granule membrane proteins
Equation: Secretory granule membrane proteins [secretory granule membrane] → Secretory granule membrane proteins [plasma membrane]
Where:
  Secretory granule membrane proteins = any of AP2A2(1-939) (PF3D7_0617100), Homologues of SLC2A3, COPB1 (PF3D7_1429800), Homologues of ABCA13, ATAD3B (PF3D7_0707400), ATP6V0A1 (PF3D7_0806800), DYNC1LI1 (PF3D7_0906400), RAB9B (PF3D7_0903200), RAB18 (PF3D7_0807300), Homologues of RAB24, Homologues of RAB5B, RAB6A (PF3D7_1144900), RAB7A (PF3D7_0903200)
  Homologues of SLC2A3 = any of SLC2A3 (HT1), SLC2A3 (PF3D7_0919500)
  Homologues of ABCA13 = any of ABCA13 (PF3D7_0319700), ABCA13 (PF3D7_1445800)
  Homologues of RAB24 = any of O96193(1-203), RAB24 (PF3D7_0106800)
  Homologues of RAB5B = any of O96193(1-215), RAB5B (PF3D7_0106800)
Evidence (PubMed): 23650620, 8381838, 14613775, 8376598

Reaction 4: Exocytosis of specific granule lumen proteins
Equation: Specific granule lumen proteins [specific granule lumen] → Specific granule lumen proteins [extracellular region]
Where:
  Specific granule lumen proteins = any of CHT1(22-466), CRISP3 (PF3D7_0705800), KPNB1 (PF3D7_0815200), C6KT01, QSOX1 (PF3D7_1242000), ARG1, PMI(65-412)
Evidence (PubMed): 2480351, 9160655, 23650620, 4106490, 8123855

Reaction 5: Exocytosis of specific granule membrane proteins
Equation: Specific granule membrane proteins [specific granule membrane] → Specific granule membrane proteins [plasma membrane]
Where:
  Specific granule membrane proteins = any of AGPAT2 (PF3D7_1444300), AP1M1 (PF3D7_1311400), Homologues of ATP8A1, Homologues of ATP8B4, TMEM30A (PF3D7_0719500), SLC44A2 (PF3D7_1431900), DGAT1 (PF3D7_0322300), Homologues of SLC2A5, TMBIM1 (PF3D7_1248500), TMEM63A (PF3D7_1250200), ATP6V1D (PF3D7_1341900), ATP11A (GCalpha), Homologues of SLC2A3, SNAP23 (PF3D7_1320500), PF3D7_1320500 {S-palmitoyl-L-cysteine at 85, S-palmitoyl-L-cysteine at 88, S-palmitoyl-L-cysteine at 90, S-palmitoyl-L-cysteine at 92}
  Homologues of ATP8A1 = any of ATP8A1 (PF3D7_0319000), ATP8A1 (PF3D7_1219600)
  Homologues of ATP8B4 = any of ATP8B4 (PF3D7_0319000), ATP8B4 (PF3D7_1219600)
  Homologues of SLC2A5 = any of SLC2A5 (HT1), SLC2A5 (PF3D7_0919500)
Evidence (PubMed): 2480351, 9160655, 23650620, 4106490, 8123855

Reaction 6: Exocytosis of tertiary granule membrane proteins
Equation: Tertiary granule membrane proteins [tertiary granule membrane] → Tertiary granule membrane proteins [plasma membrane]
Where:
  Tertiary granule membrane proteins = any of COPB1 (PF3D7_1429800), ATP11A (GCalpha), Homologues of SLC2A3, TMEM63A (PF3D7_1250200), Homologues of ATP8B4, ATP6V0C (PF3D7_0519200), FVRT1(1-550), SNAP23 (PF3D7_1320500), PF3D7_1320500 {S-palmitoyl-L-cysteine at 85, S-palmitoyl-L-cysteine at 88, S-palmitoyl-L-cysteine at 90, S-palmitoyl-L-cysteine at 92}, Q8I5R9
Evidence (PubMed): 7535822, 23650620, 14613775

Reaction 7: Exocytosis of tertiary granule lumen proteins
Equation: Tertiary granule lumen proteins [tertiary granule lumen] → Tertiary granule lumen proteins [extracellular region]
Where:
  Tertiary granule lumen proteins = any of YPEL5 (PF3D7_0925600), QSOX1 (PF3D7_1242000), CRISP3 (PF3D7_0705800), CHT1(22-466), PMI(65-412), Homologues of CTSH(116-335), ALDOC (FBPA)(2-364)
Evidence (PubMed): 7535822, 23650620, 14613775

Reaction 8: Exocytosis of ficolin-rich granule membrane proteins
Equation: Ficolin-rich granule membrane proteins [ficolin-1-rich granule membrane] → Ficolin-rich granule membrane proteins [plasma membrane]
Where:
  Ficolin-rich granule membrane proteins = any of AP2A2(1-939) (PF3D7_0617100), Homologues of SLC2A3, COPB1 (PF3D7_1429800), ATP6V0C (PF3D7_0519200), ATAD3B (PF3D7_0707400), ATP6V0A1 (PF3D7_0806800), DYNC1LI1 (PF3D7_0906400), FVRT1(1-550), TCIRG1 (PF3D7_0806800), Q8I5R9
Evidence (PubMed): 19741154, 23650620

Reaction 9: Exocytosis of azurophil granule membrane proteins
Equation: Azurophil granule membrane proteins [azurophil granule membrane] → Azurophil granule membrane proteins [plasma membrane]
Where:
  Azurophil granule membrane proteins = any of Homologues of LPCAT1, ATP11B (GCalpha), DDOST (PF3D7_0919600), GLIPR1 (PF3D7_0705800), Homologues of ABCA13, MAGT1 (PF3D7_0107700), RAB5C (PF3D7_0106800), SNAP29 (PF3D7_1320500), ATP6V0C (PF3D7_0519200), VAPA (PF3D7_1439800)(1-249), TMEM30A (PF3D7_0719500), Homologues of ATP8A1
  Homologues of LPCAT1 = any of LPCAT1 (PF3D7_0914200), LPCAT1 (PF3D7_1447700)
Evidence (PubMed): 4238555, 2480351, 12183052, 8692836, 8203473, 8381838, 9446668

Reaction 10: Exocytosis of ficolin-rich granule lumen proteins
Equation: Ficolin-rich granule lumen proteins [ficolin-1-rich granule lumen] → Ficolin-rich granule lumen proteins [extracellular region]
Where:
  Ficolin-rich granule lumen proteins = any of VCP (PF3D7_0619400), SRP14 (PF3D7_1203200), PSMC3 (PF3D7_1130400), PSMC2 (PF3D7_1311500), PSMD11 (PF3D7_1402300), PSMD12 (PF3D7_1017900), PSMD13 (PF3D7_1030500), PSMD14 (PF3D7_1368100), PSMD2 (PF3D7_0205900), PSMD6 (PF3D7_1129200), PSMD7 (PF3D7_0912900), YPEL5 (PF3D7_0925600), KPNB1 (PF3D7_0815200), CCT8 (PF3D7_0214000), IMPDH1 (PF3D7_0920800), Homologues of ACTR1B, APEH (PF3D7_0321500), AMPD3 (PF3D7_1329400), DDX3X (PF3D7_0810600), ATG7 (PF3D7_1126100), CALML5 (CAM), CSNK2B (PF3D7_1103700), PMI(65-412), Homologues of CTSH(116-335), CDK13 (PF3D7_0415300), PPIE (PF3D7_0322000), CRISPLD2 (PF3D7_0705800), Homologues of PKM, ALAD (PF3D7_1440300), DYNLT1 (PF3D7_0927500), HUWE1 (PF3D7_0826100), EEF1A1 (PF3D7_1357000), EEF2 (PF3D7_1451100), ALDOC (FBPA)(2-364), PGM2 (PF3D7_1012500), Q8ILA4, K7NTP5(2-641), Homologues of HSPA6, Homologues of HSPA8, HSP90AB1 homologue Q8IC05, Homologues of HSP90AA1, HK3 (PF3D7_0624000), HMGB1 (PF3D7_1202900), Q8I6T3(44-277), Q7KQK7, C6KST3, Q8IBI3, Homologues of NME2, Q8IIG6(2-254), Q8I5C5
Evidence (PubMed): 19741154, 23650620

Genes (111): 1-CysPxn, ARG, C6KST3, C6KT01, CAM, CHT1, FBPA, FVRT1, GCalpha, HT1, K7NTP5, MAL7P1.162, O96193, PF10_0084, PF3D7_0103800, PF3D7_0106800, PF3D7_0107700, PF3D7_0205900, PF3D7_0207300, PF3D7_0207400, PF3D7_0207700, PF3D7_0207800, PF3D7_0207900, PF3D7_0208000, PF3D7_0214000, PF3D7_0306800, PF3D7_0319000, PF3D7_0319700, PF3D7_0321500, PF3D7_0322000, PF3D7_0322300, PF3D7_0404700, PF3D7_0415300, PF3D7_0519200, PF3D7_0605600, PF3D7_0617100, PF3D7_0619400, PF3D7_0624000, PF3D7_0626800, PF3D7_0629100, PF3D7_0705800, PF3D7_0707400, PF3D7_0719500, PF3D7_0806800, PF3D7_0807300, PF3D7_0810600, PF3D7_0815200, PF3D7_0818900, PF3D7_0826100, PF3D7_0902800, PF3D7_0903200, PF3D7_0906400, PF3D7_0912900, PF3D7_0914200, PF3D7_0919500, PF3D7_0919600, PF3D7_0920800, PF3D7_0925600, PF3D7_0927500, PF3D7_0934700, PF3D7_1012500, PF3D7_1017900, PF3D7_1030500, PF3D7_1037100, PF3D7_1103700, PF3D7_1110700, PF3D7_1126100, PF3D7_1129200, PF3D7_1130400, PF3D7_1144900, PF3D7_1202900, PF3D7_1203200, PF3D7_1219600, PF3D7_1242000, PF3D7_1248500, PF3D7_1250200, PF3D7_1311400, PF3D7_1311500, PF3D7_1320500, PF3D7_1329400, PF3D7_1341900, PF3D7_1357000, PF3D7_1368100, PF3D7_1402300, PF3D7_1403900, PF3D7_1405200, PF3D7_1428300, PF3D7_1429800, PF3D7_1431900, PF3D7_1439800, PF3D7_1440300, PF3D7_1444300, PF3D7_1445800, PF3D7_1447700, PF3D7_1451100, PF3D7_1466300, PMI, Q7KQK7, Q8I0V4, Q8I501, Q8I5C5, Q8I5R9, Q8I6T3, Q8IBI3, Q8IC05, Q8ID43, Q8IIG6, Q8IL32, Q8ILA4, SERA5, SERA6